Organism: Rhizobium metallidurans. Proteins placed by automatic annotation (unreviewed entries).

Sub-pathway: glycolate from 2-phosphoglycolate
Step 1 of 1: phosphoglycolate phosphatase (EC 3.1.3.18). Genes: GGQ67_004295 (A0A7W6CXC7)
  2-phosphoglycolate + H2O = glycolate + phosphate [RHEA:14369]

Pathway: glycolate biosynthesis (organic acid metabolism) in Rhizobium metallidurans.
